Organism: Castanea mollissima
Source: PlantRegMap

Genes with the motif in their promoter (1475):
augustus_masked-scaffold00043-abinit-gene-2.1, augustus_masked-scaffold00098-abinit-gene-1.6, augustus_masked-scaffold00133-abinit-gene-0.0, augustus_masked-scaffold00136-abinit-gene-1.3, augustus_masked-scaffold00147-abinit-gene-0.1, augustus_masked-scaffold00165-abinit-gene-0.0, augustus_masked-scaffold00196-abinit-gene-0.0, augustus_masked-scaffold00223-abinit-gene-1.2, augustus_masked-scaffold00275-abinit-gene-1.2, augustus_masked-scaffold00301-abinit-gene-1.0, augustus_masked-scaffold00317-abinit-gene-0.0, augustus_masked-scaffold00367-abinit-gene-0.0, augustus_masked-scaffold00413-abinit-gene-0.1, augustus_masked-scaffold00435-abinit-gene-1.3, augustus_masked-scaffold00713-abinit-gene-0.1, augustus_masked-scaffold00767-abinit-gene-0.2, augustus_masked-scaffold00780-abinit-gene-0.8, augustus_masked-scaffold00955-abinit-gene-0.2, augustus_masked-scaffold01016-abinit-gene-0.13, augustus_masked-scaffold01129-abinit-gene-0.6, augustus_masked-scaffold01364-abinit-gene-0.1, augustus_masked-scaffold01392-abinit-gene-0.8, augustus_masked-scaffold01428-abinit-gene-0.2, augustus_masked-scaffold01495-abinit-gene-0.14, augustus_masked-scaffold01785-abinit-gene-0.15,
augustus_masked-scaffold01788-abinit-gene-0.6, augustus_masked-scaffold01857-abinit-gene-0.2, augustus_masked-scaffold02430-abinit-gene-0.2, augustus_masked-scaffold02452-abinit-gene-0.5, augustus_masked-scaffold02499-abinit-gene-0.1, augustus_masked-scaffold02562-abinit-gene-0.1, augustus_masked-scaffold02591-abinit-gene-0.4, augustus_masked-scaffold02635-abinit-gene-0.4, augustus_masked-scaffold02755-abinit-gene-0.1, augustus_masked-scaffold02923-abinit-gene-0.9, augustus_masked-scaffold03069-abinit-gene-0.9, augustus_masked-scaffold03263-abinit-gene-0.0, augustus_masked-scaffold03273-abinit-gene-0.4, augustus_masked-scaffold03365-abinit-gene-0.1, augustus_masked-scaffold03644-abinit-gene-0.3, augustus_masked-scaffold03651-abinit-gene-0.2, augustus_masked-scaffold03687-abinit-gene-0.0, augustus_masked-scaffold03729-abinit-gene-0.6, augustus_masked-scaffold03795-abinit-gene-0.5, augustus_masked-scaffold04478-abinit-gene-0.3, augustus_masked-scaffold04591-abinit-gene-0.4, augustus_masked-scaffold04593-abinit-gene-0.5, augustus_masked-scaffold04881-abinit-gene-0.0, augustus_masked-scaffold04884-abinit-gene-0.5, augustus_masked-scaffold05172-abinit-gene-0.3,
augustus_masked-scaffold06103-abinit-gene-0.0, augustus_masked-scaffold06918-abinit-gene-0.0, augustus_masked-scaffold07382-abinit-gene-0.2, augustus_masked-scaffold07719-abinit-gene-0.1, augustus_masked-scaffold07981-abinit-gene-0.0, augustus_masked-scaffold08255-abinit-gene-0.1, augustus_masked-scaffold08655-abinit-gene-0.1, augustus_masked-scaffold08861-abinit-gene-0.0, augustus_masked-scaffold08962-abinit-gene-0.1, augustus_masked-scaffold09033-abinit-gene-0.1, augustus_masked-scaffold09315-abinit-gene-0.0, augustus_masked-scaffold09552-abinit-gene-0.4, augustus_masked-scaffold09659-abinit-gene-0.2, augustus_masked-scaffold09988-abinit-gene-0.0, augustus_masked-scaffold10561-abinit-gene-0.3, augustus_masked-scaffold10665-abinit-gene-0.0, augustus_masked-scaffold11018-abinit-gene-0.2, augustus_masked-scaffold11962-abinit-gene-0.4, augustus_masked-scaffold11975-abinit-gene-0.0, augustus_masked-scaffold12415-abinit-gene-0.0, augustus_masked-scaffold12653-abinit-gene-0.0, augustus_masked-scaffold13011-abinit-gene-0.0, augustus_masked-scaffold13013-abinit-gene-0.1, augustus_masked-scaffold13025-abinit-gene-0.2, augustus_masked-scaffold13829-abinit-gene-0.0,
augustus_masked-scaffold15264-abinit-gene-0.0, augustus_masked-scaffold16185-abinit-gene-0.0, augustus_masked-scaffold17212-abinit-gene-0.0, augustus_masked-scaffold17551-abinit-gene-0.0, augustus_masked-scaffold17855-abinit-gene-0.0, augustus_masked-scaffold18601-abinit-gene-0.1, augustus_masked-scaffold18601-abinit-gene-0.2, augustus_masked-scaffold19755-abinit-gene-0.1, augustus_masked-scaffold19820-abinit-gene-0.1, augustus_masked-scaffold20780-abinit-gene-0.0, augustus_masked-scaffold20884-abinit-gene-0.0, augustus_masked-scaffold21152-abinit-gene-0.2, augustus_masked-scaffold22482-abinit-gene-0.2, augustus_masked-scaffold24175-abinit-gene-0.0, augustus_masked-scaffold24928-abinit-gene-0.0, augustus_masked-scaffold26759-abinit-gene-0.0, augustus_masked-scaffold27339-abinit-gene-0.1, augustus_masked-scaffold27540-abinit-gene-0.0, augustus_masked-scaffold28771-abinit-gene-0.0, augustus_masked-scaffold31089-abinit-gene-0.1, augustus_masked-scaffold32712-abinit-gene-0.0, augustus_masked-scaffold33176-abinit-gene-0.2, augustus_masked-scaffold36019-abinit-gene-0.0, augustus_masked-scaffold37485-abinit-gene-0.0, augustus_masked-scaffold40588-abinit-gene-0.0,
augustus_masked-scaffold41255-abinit-gene-0.0, g10209, g1034, g10459, g10516, g10531, g10630, g10631, g10776, g10777, g1085, g10874, g10946, g10955, g10997, g11080, g11139, g11153, g11159, g11198, g11308, g11511, g11552, g1167, g11740,
g11923, g11975, g1206, g12170, g12277, g12314, g12396, g12416, g12533, g12592, g12602, g1262, g12620, g12675, g12715, g12716, g12733, g12790, g12840, g12849, g12885, g13048, g13079, g13136, g13154,
g13162, g13304, g13327, g13341, g13342, g13503, g13524, g13543, g13705, g13765, g13770, g13833, g13961, g13988, g14070, g14085, g14148, g14197, g14223, g14257, g14481, g14570, g14604, g14615, g1469,
g14706, g14716, g14834, g14840, g15026, g15063, g15425, g15464, g15540, g15563, g15604, g15620, g15724, g15767, g15774, g15777, g15873, g15970, g16180, g16272, g16383, g16416, g16561, g16667, g16668,
g16941, g16975, g17, g17074, g17100, g17230, g17284, g17321, g17350, g17392, g17431, g17468, g17478, g17489, g17533, g17545, g17555, g17634, g17709, g17750, g17759, g17760, g17777, g17902, g18028,
g18102, g18200, g18292, g18300, g18301, g18341, g18434, g18507, g1856, g18621, g18635, g18687, g18708, g18751, g18811, g18834, g18863, g18901, g18903, g18976, g18977, g190, g19010, g19080, g19095,
g19234, g19396, g19415, g19493, g19569, g19580, g19652, g19770, g19822, g19990, g2, g20141, g20247, g20269, g20292, g20360, g20391, g20392, g20404, g20477, g20535, g20619, g20738, g20779, g20907,
g21115, g21165, g2121, g21372, g21373, g21508, g21550, g21568, g21598, g21650, g21653, g21742, g21985, g22117, g22252, g22281, g22373, g22420, g22575, g22594, g22673, g22674, g22719, g22720, g22726,
g22741, g22798, g2285, g2286, g22934, g22965, g2298, g22996, g22999, g23056, g23062, g23187, g23262, g2334, g23392, g23409, g23421, g23422, g23544, g23588, g2360, g23634, g23673, g23675, g23696,
g23762, g23860, g23861, g24033, g24259, g24280, g24302, g24376, g24420, g24737, g24765, g24783, g24806, g24813, g24931, g24947, g25037, g25216, g25421, g25450, g25455, g25465, g25828, g25840, g2588,
g25885, g25888, g2589, g25901, g25925, g25995, g2602, g26024, g26180, g26228, g26384, g2645, g26488, g26522, g26534, g26581, g26588, g26683, g26764, g26765, g26792, g26959, g26992, g27010, g27032,
g27100, g27101, g2713, g27139, g2722, g27255, g27343, g27460, g27461, g27490, g27552, g27629, g27696, g27867, g27868, g27951, g2827, g28433, g28438, g28441, g28443, g28591, g28594, g28793, g28868,
g28914, g28988, g2913, g29168, g29190, g29197, g2924, g29350, g29351, g29409, g29415, g29430, g29444, g29456, g29531, g29565, g29621, g29632, g29633, g2965, g29670, g29682, g29701, g29740, g2977,
g29795, g29796, g29910, g30093, g30144, g30215, g3024, g3034, g30369, g30404, g30585, g30661, g30701, g3071, g30772, g30796, g30806, g30953, g31066, g31242, g3130, g31314, g31472, g31557, g31597,
g31644, g31706, g31711, g31746, g31781, g31843, g31863, g31889, g31945, g31966, g31992, g32024, g32028, g32142, g32192, g32199, g32221, g32235, g32521, g32535, g32593, g32599, g32639, g32692, g32792,
g32831, g3293, g32947, g33325, g33339, g3334, g33404, g33662, g33795, g33796, g34004, g3411, g34128, g34144, g3419, g34305, g34330, g34331, g34364, g34372, g34377, g3439, g34436, g34518, g34566,
g34616, g34713, g34722, g34808, g34823, g34879, g34900, g35120, g35133, g35139, g35355, g35389, g35391, g35415, g35815, g35870, g35970, g36142, g36177, g36296, g36311, g36414, g36585, g36789, g36817,
g36881, g36977, g37222, g37501, g37514, g3754, g37544, g37680, g37730, g37774, g38183, g38252, g38312, g38320, g38481, g38511, g38639, g38643, g38710, g38760, g38796, g38801, g38877, g38929, g38994,
g39075, g39101, g39147, g39195, g39238, g39293, g39449, g39451, g39476, g39485, g39518, g39519, g3953, g39577, g39701, g39759, g39760, g39927, g40417, g40433, g40525, g40545, g40609, g40614, g40728,
g40745, g40799, g40867, g40995, g41043, g41152, g41374, g41382, g41826, g41839, g4204, g42077, g42130, g42171, g42351, g42440, g42452, g42523, g42799, g42807, g4282, g42858, g42925, g42930, g42934,
g43000, g43016, g43017, g43080, g43301, g4339, g4340, g43449, g43460, g43470, g43524, g43571, g43587, g43594, g43616, g43631, g43695, g43726, g43786, g43831, g43873, g43888, g43940, g44, g44027,
g44065, g44083, g44097, g44165, g44339, g44400, g44450, g44451, g44484, g44502, g44583, g44607, g44654, g44728, g44729, g44803, g44808, g44948, g4503, g45068, g45100, g45107, g45297, g45376, g45568,
g45571, g45629, g45750, g45761, g45784, g46007, g46299, g46344, g46409, g46648, g46763, g46855, g46856, g46961, g46986, g47183, g47274, g47405, g47439, g47637, g47695, g47742, g47743, g47850, g47865,
g47993, g48063, g48118, g4814, g48234, g48236, g48290, g48322, g48437, g48451, g48467, g48492, g48615, g48618, g48640, g48740, g48963, g48976, g49077, g4918, g49247, g49517, g49711, g49712, g49762,
g49780, g49798, g49845, g49855, g49886, g49968, g50033, g50080, g5018, g50241, g50322, g50367, g50805, g50842, g50849, g50850, g50927, g50946, g50977, g50985, g510, g51006, g51023, g51091, g51229,
g51254, g51255, g51400, g51408, g51424, g5155, g51578, g5161, g5162, g5173, g51934, g52253, g52341, g52521, g52535, g52536, g52671, g52776, g52777, g52802, g52914, g53206, g53287, g5333, g53343,
g53382, g53414, g53493, g53501, g53526, g53665, g53679, g53741, g53793, g53808, g53838, g5387, g54049, g54065, g54118, g54270, g54277, g54291, g54375, g54483, g54553, g54602, g54631, g5465, g54778,
g54900, g5491, g54930, g54942, g55034, g55119, g55152, g55166, g55174, g55195, g55248, g55252, g55340, g55512, g55620, g5571, g55740, g55897, g5606, g56071, g56155, g56340, g56358, g56422, g56450,
g56506, g56515, g56546, g56581, g566, g56606, g56621, g56640, g56678, g56756, g56795, g56822, g56863, g56975, g57033, g5712, g57186, g57285, g57298, g57333, g57370, g57415, g57433, g57597, g57611,
g57650, g57729, g57752, g57756, g57855, g57906, g57969, g58174, g58243, g58275, g58340, g58505, g58561, g58630, g58643, g58698, g58701, g58806, g58861, g58984, g58987, g59006, g59007, g59091, g5924,
g59279, g59292, g59315, g59382, g59500, g59546, g596, g5973, g59805, g60, g60072, g60123, g6014, g60146, g60194, g60229, g60254, g60456, g60510, g60524, g60648, g60847, g60918, g60929, g60945,
g6101, g61055, g61204, g61234, g61289, g61397, g61446, g61575, g61757, g61842, g61942, g62089, g62129, g62147, g62152, g62184, g62275, g62328, g62329, g62449, g62575, g62634, g62635, g6271, g62726,
g62792, g6289, g62899, g62930, g62959, g62985, g63001, g63013, g63056, g63080, g63133, g63312, g63535, g63554, g63559, g63567, g63692, g63703, g63742, g63825, g63871, g63879, g63932, g64224, g64288,
g64405, g64498, g6455, g64624, g6463, g64701, g64783, g64837, g64841, g64863, g64864, g649, g64909, g64965, g65025, g65043, g65066, g65147, g65188, g65224, g65226, g6528, g65297, g6532, g65401,
g65443, g65444, g65465, g65554, g65558, g65654, g65655, g65712, g65734, g65892, g65926, g6597, g66126, g6620, g66403, g66566, g66580, g66593, g66594, g66680, g66681, g66781, g66875, g67071, g67107,
g67333, g67346, g67428, g67642, g67672, g6769, g67701, g67762, g68048, g68051, g68144, g68213, g68277, g68588, g68589, g68674, g68686, g68759, g68808, g68874, g68875, g6889, g68995, g6906, g69063,
g69158, g69192, g69272, g69275, g69365, g69557, g69569, g69770, g69791, g69841, g69852, g69950, g69999, g70076, g70078, g7012, g70129, g7013, g70194, g70217, g7025, g70286, g70393, g70524, g70525,
g70556, g7071, g70820, g7095, g71044, g71045, g71093, g71149, g71183, g71271, g71349, g71360, g7145, g71549, g71638, g71694, g71696, g72074, g72112, g72160, g72163, g72179, g72276, g723, g72556,
g72592, g72652, g72692, g72785, g73080, g73187, g73208, g73265, g73281, g73394, g73411, g73417, g73508, g73757, g73973, g73974, g74114, g74146, g74296, g74422, g74453, g7451, g74561, g74562, g74816,
g74847, g74857, g74966, g75016, g75025, g75052, g75059, g75133, g75317, g75324, g75444, g75445, g75511, g75714, g75827, g75871, g75940, g76085, g76088, g76396, g76412, g7655, g7656, g76705, g76757,
g76770, g76826, g76882, g76915, g76926, g76927, g76986, g77011, g77052, g77061, g7709, g77095, g77097, g77233, g77321, g77330, g7735, g77373, g77387, g77388, g77506, g77548, g77735, g77793, g77834,
g77875, g77890, g77963, g78053, g78067, g78121, g78240, g7833, g78334, g7834, g78370, g78388, g78478, g78506, g78538, g78601, g78980, g790, g79120, g79137, g79186, g79200, g79223, g79420, g79430,
g795, g79742, g79898, g80034, g8031, g80340, g8160, g8178, g8238, g8381, g8412, g8413, g8546, g870, g8746, g8751, g8759, g880, g8835, g9016, g9312, g9347, g9411, g9549, g959,
g966, g9830, g9894, maker-scaffold00001-augustus-gene-1.54, maker-scaffold00029-augustus-gene-0.34, maker-scaffold00034-augustus-gene-2.7, maker-scaffold00214-augustus-gene-0.37, maker-scaffold00218-snap-gene-1.34, maker-scaffold00278-augustus-gene-0.31, maker-scaffold00304-snap-gene-1.19, maker-scaffold00315-augustus-gene-1.26, maker-scaffold00344-augustus-gene-1.9, maker-scaffold00373-snap-gene-0.37, maker-scaffold00391-augustus-gene-0.43, maker-scaffold00393-snap-gene-1.16, maker-scaffold00409-augustus-gene-0.31, maker-scaffold00412-augustus-gene-0.27, maker-scaffold00433-augustus-gene-0.37, maker-scaffold00435-snap-gene-1.11, maker-scaffold00513-augustus-gene-1.17, maker-scaffold00534-augustus-gene-1.4, maker-scaffold00593-augustus-gene-0.48, maker-scaffold00668-snap-gene-0.46, maker-scaffold00670-augustus-gene-0.38, maker-scaffold00694-snap-gene-0.73,
maker-scaffold00703-snap-gene-0.42, maker-scaffold00791-snap-gene-0.38, maker-scaffold00793-snap-gene-0.26, maker-scaffold00802-snap-gene-0.44, maker-scaffold00818-snap-gene-0.62, maker-scaffold00835-augustus-gene-0.38, maker-scaffold00863-snap-gene-0.35, maker-scaffold00881-augustus-gene-0.31, maker-scaffold00903-augustus-gene-0.33, maker-scaffold00923-snap-gene-0.41, maker-scaffold00935-snap-gene-0.31, maker-scaffold00946-snap-gene-0.49, maker-scaffold01049-augustus-gene-0.41, maker-scaffold01064-snap-gene-0.50, maker-scaffold01068-augustus-gene-0.34, maker-scaffold01087-snap-gene-0.37, maker-scaffold01105-augustus-gene-0.41, maker-scaffold01151-augustus-gene-0.29, maker-scaffold01189-augustus-gene-0.30, maker-scaffold01210-augustus-gene-0.34, maker-scaffold01210-augustus-gene-0.37, maker-scaffold01252-snap-gene-0.48, maker-scaffold01269-snap-gene-0.46, maker-scaffold01270-snap-gene-0.37, maker-scaffold01280-snap-gene-0.31,
maker-scaffold01308-snap-gene-0.35, maker-scaffold01318-augustus-gene-0.34, maker-scaffold01414-snap-gene-0.33, maker-scaffold01435-snap-gene-0.35, maker-scaffold01495-snap-gene-0.39, maker-scaffold01543-augustus-gene-0.25, maker-scaffold01564-augustus-gene-0.44, maker-scaffold01580-snap-gene-0.34, maker-scaffold01585-augustus-gene-0.26, maker-scaffold01610-augustus-gene-0.39, maker-scaffold01653-snap-gene-0.37, maker-scaffold01677-snap-gene-0.36, maker-scaffold01692-snap-gene-0.25, maker-scaffold01755-snap-gene-0.22, maker-scaffold01780-augustus-gene-0.16, maker-scaffold01913-snap-gene-0.23, maker-scaffold01970-snap-gene-0.41, maker-scaffold01999-snap-gene-0.18, maker-scaffold02002-augustus-gene-0.33, maker-scaffold02027-augustus-gene-0.34, maker-scaffold02061-augustus-gene-0.23, maker-scaffold02069-augustus-gene-0.15, maker-scaffold02104-augustus-gene-0.29, maker-scaffold02113-augustus-gene-0.17, maker-scaffold02164-snap-gene-0.14,
maker-scaffold02210-snap-gene-0.26, maker-scaffold02238-snap-gene-0.23, maker-scaffold02244-augustus-gene-0.22, maker-scaffold02248-snap-gene-0.37, maker-scaffold02251-augustus-gene-0.25, maker-scaffold02277-augustus-gene-0.8, maker-scaffold02334-snap-gene-0.23, maker-scaffold02335-snap-gene-0.32, maker-scaffold02346-augustus-gene-0.19, maker-scaffold02409-augustus-gene-0.5, maker-scaffold02416-snap-gene-0.23, maker-scaffold02520-snap-gene-0.24, maker-scaffold02524-augustus-gene-0.17, maker-scaffold02576-snap-gene-0.24, maker-scaffold02597-augustus-gene-0.28, maker-scaffold02613-augustus-gene-0.22, maker-scaffold02659-augustus-gene-0.27, maker-scaffold02695-augustus-gene-0.27, maker-scaffold02707-snap-gene-0.27, maker-scaffold02712-augustus-gene-0.32, maker-scaffold02768-snap-gene-0.25, maker-scaffold02773-snap-gene-0.34, maker-scaffold02776-snap-gene-0.27, maker-scaffold02780-augustus-gene-0.24, maker-scaffold02834-augustus-gene-0.21,
maker-scaffold02995-snap-gene-0.15, maker-scaffold03055-augustus-gene-0.22, maker-scaffold03056-snap-gene-0.15, maker-scaffold03078-augustus-gene-0.19, maker-scaffold03099-augustus-gene-0.24, maker-scaffold03163-augustus-gene-0.14, maker-scaffold03330-snap-gene-0.23, maker-scaffold03466-snap-gene-0.16, maker-scaffold03517-snap-gene-0.28, maker-scaffold03547-augustus-gene-0.16, maker-scaffold03560-augustus-gene-0.7, maker-scaffold03613-snap-gene-0.24, maker-scaffold03637-snap-gene-0.15, maker-scaffold03662-snap-gene-0.18, maker-scaffold03702-augustus-gene-0.19, maker-scaffold03810-augustus-gene-0.21, maker-scaffold03857-augustus-gene-0.23, maker-scaffold03869-snap-gene-0.37, maker-scaffold03881-snap-gene-0.23, maker-scaffold04025-augustus-gene-0.23, maker-scaffold04173-augustus-gene-0.12, maker-scaffold04215-augustus-gene-0.14, maker-scaffold04224-augustus-gene-0.20, maker-scaffold04250-snap-gene-0.27, maker-scaffold04276-snap-gene-0.24,
maker-scaffold04375-augustus-gene-0.14, maker-scaffold04385-augustus-gene-0.24, maker-scaffold04403-snap-gene-0.24, maker-scaffold04508-snap-gene-0.12, maker-scaffold04635-snap-gene-0.20, maker-scaffold04702-snap-gene-0.14, maker-scaffold04718-snap-gene-0.18, maker-scaffold04770-snap-gene-0.23, maker-scaffold05071-snap-gene-0.20, maker-scaffold05171-augustus-gene-0.16, maker-scaffold05176-augustus-gene-0.6, maker-scaffold05186-snap-gene-0.20, maker-scaffold05275-snap-gene-0.9, maker-scaffold05295-augustus-gene-0.26, maker-scaffold05392-snap-gene-0.14, maker-scaffold05628-snap-gene-0.17, maker-scaffold05734-augustus-gene-0.16, maker-scaffold05754-snap-gene-0.15, maker-scaffold05870-snap-gene-0.14, maker-scaffold06085-snap-gene-0.17, maker-scaffold06138-snap-gene-0.14, maker-scaffold06168-augustus-gene-0.19, maker-scaffold06192-snap-gene-0.11, maker-scaffold06284-snap-gene-0.15, maker-scaffold06289-augustus-gene-0.8,
maker-scaffold06319-augustus-gene-0.3, maker-scaffold06363-snap-gene-0.18, maker-scaffold06412-snap-gene-0.18, maker-scaffold06413-augustus-gene-0.8, maker-scaffold06489-snap-gene-0.20, maker-scaffold06518-snap-gene-0.9, maker-scaffold06562-snap-gene-0.23, maker-scaffold06577-augustus-gene-0.7, maker-scaffold06591-augustus-gene-0.9, maker-scaffold06655-snap-gene-0.15, maker-scaffold06726-snap-gene-0.13, maker-scaffold06774-augustus-gene-0.13, maker-scaffold06874-snap-gene-0.7, maker-scaffold07143-augustus-gene-0.13, maker-scaffold07172-snap-gene-0.11, maker-scaffold07463-augustus-gene-0.10, maker-scaffold07466-augustus-gene-0.6, maker-scaffold07571-snap-gene-0.11, maker-scaffold07830-snap-gene-0.14, maker-scaffold07916-augustus-gene-0.8, maker-scaffold07939-augustus-gene-0.10, maker-scaffold08003-augustus-gene-0.12, maker-scaffold08026-snap-gene-0.14, maker-scaffold08294-augustus-gene-0.4, maker-scaffold08329-snap-gene-0.16,
maker-scaffold08448-augustus-gene-0.9, maker-scaffold08774-snap-gene-0.6, maker-scaffold08789-augustus-gene-0.10, maker-scaffold09028-snap-gene-0.19, maker-scaffold09448-snap-gene-0.19, maker-scaffold09716-snap-gene-0.6, maker-scaffold09905-snap-gene-0.7, maker-scaffold09923-augustus-gene-0.1, maker-scaffold10091-augustus-gene-0.5, maker-scaffold10098-snap-gene-0.9, maker-scaffold10153-augustus-gene-0.10, maker-scaffold10210-snap-gene-0.8, maker-scaffold10217-snap-gene-0.14, maker-scaffold10228-snap-gene-0.6, maker-scaffold10562-snap-gene-0.4, maker-scaffold10664-snap-gene-0.14, maker-scaffold10840-augustus-gene-0.8, maker-scaffold10852-snap-gene-0.14, maker-scaffold10881-snap-gene-0.12, maker-scaffold11465-augustus-gene-0.13, maker-scaffold11588-snap-gene-0.8, maker-scaffold11760-snap-gene-0.10, maker-scaffold11878-snap-gene-0.3, maker-scaffold12642-snap-gene-0.6, maker-scaffold13585-snap-gene-0.9,
maker-scaffold13872-snap-gene-0.7, maker-scaffold14007-snap-gene-0.9, maker-scaffold14174-augustus-gene-0.4, maker-scaffold14214-snap-gene-0.4, maker-scaffold14353-augustus-gene-0.7, maker-scaffold14410-snap-gene-0.6, maker-scaffold14656-snap-gene-0.5, maker-scaffold14792-augustus-gene-0.6, maker-scaffold14938-snap-gene-0.7, maker-scaffold15146-snap-gene-0.10, maker-scaffold15418-augustus-gene-0.5, maker-scaffold15447-snap-gene-0.5, maker-scaffold15516-snap-gene-0.6, maker-scaffold15698-snap-gene-0.0, maker-scaffold16025-snap-gene-0.6, maker-scaffold16361-snap-gene-0.6, maker-scaffold16704-snap-gene-0.5, maker-scaffold16759-snap-gene-0.6, maker-scaffold16970-snap-gene-0.6, maker-scaffold16989-snap-gene-0.7, maker-scaffold17376-snap-gene-0.3, maker-scaffold17490-augustus-gene-0.2, maker-scaffold17653-snap-gene-0.2, maker-scaffold18110-snap-gene-0.3, maker-scaffold18568-augustus-gene-0.3,
maker-scaffold18586-snap-gene-0.7, maker-scaffold18710-snap-gene-0.7, maker-scaffold18745-snap-gene-0.9, maker-scaffold18901-snap-gene-0.4, maker-scaffold18954-snap-gene-0.3, maker-scaffold19685-augustus-gene-0.3, maker-scaffold19750-snap-gene-0.2, maker-scaffold20195-snap-gene-0.6, maker-scaffold20711-snap-gene-0.4, maker-scaffold23751-snap-gene-0.3, maker-scaffold25179-snap-gene-0.6, maker-scaffold25653-snap-gene-0.3, maker-scaffold26733-snap-gene-0.13, maker-scaffold28304-augustus-gene-0.2, maker-scaffold29928-augustus-gene-0.0, maker-scaffold31074-snap-gene-0.3, maker-scaffold32328-snap-gene-0.3, maker-scaffold34878-augustus-gene-0.3, maker-scaffold35420-snap-gene-0.1, maker-scaffold36553-augustus-gene-0.2, snap_masked-scaffold00006-abinit-gene-2.43, snap_masked-scaffold00074-abinit-gene-1.28, snap_masked-scaffold00105-abinit-gene-0.19, snap_masked-scaffold00129-abinit-gene-0.17, snap_masked-scaffold00457-abinit-gene-1.7,
snap_masked-scaffold00497-abinit-gene-0.27, snap_masked-scaffold00764-abinit-gene-0.32, snap_masked-scaffold00813-abinit-gene-0.34, snap_masked-scaffold01020-abinit-gene-0.30, snap_masked-scaffold01148-abinit-gene-0.17, snap_masked-scaffold01164-abinit-gene-0.19, snap_masked-scaffold01272-abinit-gene-0.21, snap_masked-scaffold01354-abinit-gene-0.37, snap_masked-scaffold01374-abinit-gene-0.37, snap_masked-scaffold01377-abinit-gene-0.24, snap_masked-scaffold01571-abinit-gene-0.7, snap_masked-scaffold02498-abinit-gene-0.12, snap_masked-scaffold02531-abinit-gene-0.8, snap_masked-scaffold02754-abinit-gene-0.17, snap_masked-scaffold02806-abinit-gene-0.15, snap_masked-scaffold03212-abinit-gene-0.17, snap_masked-scaffold03528-abinit-gene-0.8, snap_masked-scaffold03710-abinit-gene-0.18, snap_masked-scaffold04242-abinit-gene-0.6, snap_masked-scaffold04264-abinit-gene-0.5, snap_masked-scaffold04346-abinit-gene-0.15, snap_masked-scaffold05752-abinit-gene-0.10, snap_masked-scaffold05848-abinit-gene-0.9, snap_masked-scaffold05930-abinit-gene-0.8, snap_masked-scaffold05992-abinit-gene-0.6,
snap_masked-scaffold05992-abinit-gene-0.8, snap_masked-scaffold05995-abinit-gene-0.10, snap_masked-scaffold06257-abinit-gene-0.6, snap_masked-scaffold06299-abinit-gene-0.5, snap_masked-scaffold06587-abinit-gene-0.8, snap_masked-scaffold06810-abinit-gene-0.15, snap_masked-scaffold08360-abinit-gene-0.4, snap_masked-scaffold08559-abinit-gene-0.6, snap_masked-scaffold08584-abinit-gene-0.10, snap_masked-scaffold08780-abinit-gene-0.4, snap_masked-scaffold09951-abinit-gene-0.6, snap_masked-scaffold10158-abinit-gene-0.11, snap_masked-scaffold11663-abinit-gene-0.7, snap_masked-scaffold12797-abinit-gene-0.4, snap_masked-scaffold17820-abinit-gene-0.3, snap_masked-scaffold19118-abinit-gene-0.1, snap_masked-scaffold22456-abinit-gene-0.2, snap_masked-scaffold22763-abinit-gene-0.1, snap_masked-scaffold22962-abinit-gene-0.3, snap_masked-scaffold24978-abinit-gene-0.2, snap_masked-scaffold27105-abinit-gene-0.1, snap_masked-scaffold28139-abinit-gene-0.5, snap_masked-scaffold29845-abinit-gene-0.2, snap_masked-scaffold31535-abinit-gene-0.1, snap_masked-scaffold36924-abinit-gene-0.0

Regulon: maker-scaffold00097-snap-gene-1.26 targets
